Alpha-ribazole biosynthesis in Allochromatium humboldtianum

Class: Nucleoside biosynthesis. Proteins placed by automatic annotation (unreviewed entries).

Sub-pathway: alpha-ribazole from 5,6-dimethylbenzimidazole
Step 1 of 2: nicotinate-nucleotide--dimethylbenzimidazole phosphoribosyltransferase (EC 2.4.2.21). Genes: cobT (HW932_09320, A0A850RE09)
  5,6-dimethylbenzimidazole + nicotinate beta-D-ribonucleotide = alpha-ribazole 5'-phosphate + nicotinate + H(+) [RHEA:11196]
